Lysine biosynthesis in Methylocystis SC2

Genome GCF_000304315.1 (Alphaproteobacteria); 9 of 12 orthologous groups present.

- MetL1, Aspartate kinase (COG0527; EC 2.7.2.4): BN69_RS01985 (WP_014889865.1, 410 aa)
  L-aspartate + ATP = 4-phospho-L-aspartate + ADP
- Asd, Aspartate-semialdehyde dehydrogenase (COG0136; EC 1.2.1.11): BN69_RS16065 (WP_014892699.1, 344 aa)
  L-aspartate 4-semialdehyde + phosphate + NADP(+) = 4-phospho-L-aspartate + NADPH + H(+)
- DapA, 4-hydroxy-tetrahydrodipicolinate synthase (COG0329; EC 4.3.3.7): BN69_RS05455 (WP_014890562.1, 297 aa)
  L-aspartate 4-semialdehyde + pyruvate = (2S,4S)-4-hydroxy-2,3,4,5-tetrahydrodipicolinate + H2O + H(+)
- DapB, 4-hydroxy-tetrahydrodipicolinate reductase (COG0289; EC 1.17.1.8): BN69_RS01640 (WP_014889797.1, 268 aa)
  (1) (S)-2,3,4,5-tetrahydrodipicolinate + NAD(+) + H2O = (2S,4S)-4-hydroxy-2,3,4,5-tetrahydrodipicolinate + NADH + H(+). (2) (S)-2,3,4,5-tetrahydrodipicolinate + NADP(+) + H2O = (2S,4S)-4-hydroxy-2,3,4,5-tetrahydrodipicolinate + NADPH + H(+)
- DapD, Tetrahydrodipicolinate N-succinyltransferase (COG2171; EC 2.3.1.117): BN69_RS14000 (WP_014892284.1, 285 aa)
  (S)-2,3,4,5-tetrahydrodipicolinate + succinyl-CoA + H2O = (S)-2-succinylamino-6-oxoheptanedioate + CoA
- DapF, Diaminopimelate epimerase (COG0253; EC 5.1.1.7): BN69_RS02685 (WP_014890003.1, 287 aa)
  (2S,6S)-2,6-diaminopimelate = meso-2,6-diaminopimelate
- LysA, Diaminopimelate decarboxylase (COG0019; EC 4.1.1.20): BN69_RS08600 (WP_014891198.1, 381 aa), BN69_RS11510 (WP_014891786.1, 421 aa)
  meso-2,6-diaminopimelate + H(+) = L-lysine + CO2
- ARO8, 2-aminoadipate aminotransferase (COG1167; EC 2.6.1.39): BN69_RS16025 (WP_014892691.1, 507 aa)
  L-2-aminoadipate + 2-oxoglutarate = 2-oxoadipate + L-glutamate
- LysX, LysW-2-aminoadipate ligase (COG0189; EC 6.3.2.43): BN69_RS06825 (WP_244435055.1, 319 aa), BN69_RS15430 (WP_041927004.1, 325 aa)
  [amino-group carrier protein]-C-terminal-L-glutamate + L-2-aminoadipate + ATP = [amino-group carrier protein]-C-terminal-N-(1,4-dicarboxybutan-1-yl)-L-glutamine + ADP + phosphate + H(+)
Not found in this genome: AbgB (COG1473), Lys2b (COG3320), Saccharopine reductase (COG1748)
